Organism: Marchantia polymorpha
Source: MapMan bin assignment (MapMan store resource 538)

Genes assigned to this bin (2):
- mapoly0005s0130
- mapoly0002s0033

MapMan bin: Chromatin organisation > DNA methylation > RNA-independent DNA methylation > regulatory cofactor (ORTH/VIM)
Identifier: 12.5.2.3
Parent bin: Chromatin organisation > DNA methylation > RNA-independent DNA methylation
